Pathway: Acarbose and validamycin biosynthesis - Bordetella avium
KEGG pathway bav00525
Organism: Bordetella avium (Prokaryotes > Bacteria > Betaproteobacteria > Bordetella)
The steps and any description are KEGG's general ones. This genome's genes are matched to them by orthology.
Class: Metabolism > Biosynthesis of other secondary metabolites

Reactions
  D-Glucose 1-phosphate => dTDP-glucose. dTTP + D-Glucose 1-phosphate <=> Diphosphate + dTDP-glucose (R02328, EC 2.7.7.24). Catalysed by glucose-1-phosphate thymidylyltransferase: rfbA (BAV1244).
  dTDP-glucose => dTDP-4-oxo-6-deoxy-D-glucose. dTDP-glucose <=> dTDP-4-oxo-6-deoxy-D-glucose + H2O (R06513, EC 4.2.1.46). Catalysed by dTDP-glucose 4,6-dehydratase: rfbB (BAV1243).

Compounds on the reference map, across all species
D-Glucose 1-phosphate; dTDP-glucose; dTDP-4-amino-4,6-dideoxy-D-glucose; Acarbose; dTDP-4-oxo-6-deoxy-D-glucose; Validamycin A; 2-epi-5-epi-Valiolone; 2-epi-5-epi-Valiolone 7-phosphate; 5-epi-Valiolone 7-phosphate; 5-epi-Valiolone; 2-Keto-5-epi-valiolone; Valienone; Valienone 7-phosphate; Salbostatin; Cetoniacytone A; Validoxylamine A; alpha-D-Sedoheptulopyranose 7-phosphate; Acarbose 7IV-phosphate; 5-epi-Valiolol 7-phosphate; 1-epi-Valienol 7-phosphate; 1,7-Diphospho-1-epi-valienol; NDP-1-epi-valienol 7-phosphate; dTDP-acarviose-7-phosphate; 1-epi-Valienol 1-phosphate; NDP-1-epi-valienol; Salbostatin 6'-phosphate; Validamine 7-phosphate; Validone 7-phosphate; Validoxylamine A 7'-phosphate; 2-Amino-5-epi-valiolone; 2-Aminovalienone; Cetoniacytone B; Validamycin B; Valienol 1-phosphate; GDP-valienol; Valienol 7-phosphate

Related pathways
  Pentose phosphate pathway; Amino sugar and nucleotide sugar metabolism
